# Hippo signaling pathway - fly - Eumetopias jubatus (Steller sea lion)
KEGG pathway eju04391
Organism: Eumetopias jubatus (Steller sea lion) (Eukaryotes > Animals > Mammals > Carnivora)
Genes are placed on KEGG's reference pathway by orthology. The organism may not use every step.
Class: Environmental Information Processing > Signal transduction

Interactions and regulation (reference wiring, genes placed by orthology)
  Key: -> activation, -| inhibition, => induced expression, =| repressed expression, --- binding, -+- dissociation, ..> indirect effect, -/- lost interaction, ... state change.
  DCHS2/DCHS1 --- FAT4
  CSNK1E -> FAT4 (phosphorylation)
  LIX1L -> FAT4
  LLGL1/LLGL2 -| PRKCI
  PRKCI -> RASSF4/RASSF2 (indirect effect)
  RASSF4/RASSF2 -| STK3
  STK3 -> LATS1/LATS2; MOB1B/MOB1A (phosphorylation)
  LATS1/LATS2 -| YAP1 (phosphorylation)
  ACTB/ACTG1 -| LATS1/LATS2 (indirect effect)
  RERE --- FAT4
  TP63 -> STK3
  MAPK9/MAPK8/MAPK10 -| LATS1/LATS2 (indirect effect)
  NF2 --- WWC1
  NF2 -> SAV1
  WWC1 -> SAV1
  the complex of YAP1 + TEAD2 group (TEAD2, TEAD1, TEAD3, TEAD4) => CCNE2/CCNE1; MYC; WWC1; CRB2/CRB1; WNT1
  CRB2/CRB1 --- CRB2/CRB1
  LIMD1/AJUBA/WTIP -| SAV1; LATS1/LATS2
  LLGL1/LLGL2 -| YAP1 (indirect effect)
  the complex of TSHZ1/TSHZ3/TSHZ2 + YAP1 => MYC

Genes
  WNT1 (114225695): wingless-type MMTV integration site family, member 1 [K03209]
  PPP2R1A (114202397): serine/threonine-protein phosphatase 2A 65 kDa regulatory subunit A alpha isoform isoform X1 [K03456]
  PPP2R1B (114211331): serine/threonine-protein phosphatase 2A 65 kDa regulatory subunit A beta isoform isoform X1 [K03456]
  PARD3 (114222404): partitioning defective 3 homolog isoform X1 [K04237]
  PPP2R2C (114198407): protein phosphatase 2, regulatory subunit B, gamma [K04354]
  PPP2R2A (114217424): serine/threonine-protein phosphatase 2A 55 kDa regulatory subunit B alpha isoform isoform X1 [K04354]
  PPP2R2B (114221027): serine/threonine-protein phosphatase 2A 55 kDa regulatory subunit B beta isoform isoform X1 [K04354]
  PPP2R2D (114221842): serine/threonine-protein phosphatase 2A 55 kDa regulatory subunit B delta isoform isoform X1 [K04354]
  MYC (114211166): myc proto-oncogene protein isoform X1 [K04377]
  PPP2CB (114196799): serine/threonine-protein phosphatase 2A catalytic subunit beta isoform [K04382; EC 3.1.3.16]
  PPP2CA (114209514): serine/threonine-protein phosphatase 2A catalytic subunit alpha isoform [K04382; EC 3.1.3.16]
  STK3 (114216713): serine/threonine kinase 3 [K04412]
  MAPK9 (114201201): mitogen-activated protein kinase 9 isoform X1 [K04440; EC 2.7.11.24]
  MAPK8 (114205461): mitogen-activated protein kinase 8 isoform X1 [K04440; EC 2.7.11.24]
  MAPK10 (114224898): mitogen-activated protein kinase 10 isoform X1 [K04440; EC 2.7.11.24]
  SMAD1 (114208217): mothers against decapentaplegic homolog 1 [K04676]
  RERE (114213347): arginine-glutamic acid dipeptide repeats protein [K05628]
  ACTB (114197483): actin, cytoplasmic 1 [K05692]
  ACTG1 (114216053): actin, cytoplasmic 2 [K05692]
  PRKCI (114207042): protein kinase C iota type [K06069; EC 2.7.11.13]
  PALS1 (114220846): MAGUK p55 subfamily member 5 [K06091]
  PARD6G (114202589): partitioning defective 6 homolog gamma [K06093]
  PARD6A (114202779): partitioning defective 6 homolog alpha isoform X1 [K06093]
  PARD6B (114225495): partitioning defective 6 homolog beta [K06093]
  LLGL1 (114198202): lethal(2) giant larvae protein homolog 1 [K06094]
  LLGL2 (114216287): lethal(2) giant larvae protein homolog 2 isoform X1 [K06094]
  MPDZ (114212406): multiple PDZ domain protein [K06095]
  CCNE2 (114214197): G1/S-specific cyclin-E2 [K06626]
  CCNE1 (114224455): G1/S-specific cyclin-E1 [K06626]
  YWHAE (114213902): 14-3-3 protein epsilon [K06630]
  MOB1B (114206818): MOB kinase activator 1 [K06685]
  MOB1A (114218865): MOB kinase activator 1 [K06685]
  LATS1 (114209333): serine/threonine-protein kinase LATS1 [K08791; EC 2.7.11.1]
  LATS2 (114212257): serine/threonine-protein kinase LATS2 isoform X1 [K08791; EC 2.7.11.1]
  CSNK1E (114218395): casein kinase I isoform X1 [K08960; EC 2.7.11.1]
  TSHZ1 (114208870): teashirt [K09236]
  TSHZ3 (114224467): teashirt [K09236]
  TSHZ2 (114225521): teashirt [K09236]
  TEAD2 (114199524): transcriptional enhancer factor [K09448]
  TEAD1 (114219324): transcriptional enhancer factor [K09448]
  TEAD3 (114222224): transcriptional enhancer factor [K09448]
  TEAD4 (114222511): transcriptional enhancer factor [K09448]
  RASSF4 (114205226): Ras association domain-containing protein 2/4 [K09851]
  RASSF2 (114220660): Ras association domain-containing protein 2/4 [K09851]
  TP63 (114207035): tumor protein p63 [K10149]
  DLG1 (114206958): disks large homolog 1 isoform X1 [K12076]
  SCRIB (114201093): protein scribble [K16175]
  YWHAQ (114205939): 14-3-3 protein theta [K16197]
  YWHAZ (114214138): 14-3-3 protein zeta/delta [K16197]
  YWHAB (114223129): 14-3-3 protein beta/alpha [K16197]
  DCHS2 (114210132): protocadherin-16/23 [K16507]
  DCHS1 (114219394): protocadherin-16/23 [K16507]
  FAT4 (114208252): protocadherin Fat 4 [K16669]
  LIX1L (114197344): LIX1-like protein [K16673]
  ZDHHC14 (114209241): probable palmitoyltransferase ZDHHC14 isoform X1 [K16675; EC 2.3.1.225]
  ZDHHC18 (114216950): palmitoyltransferase ZDHHC18 isoform X1 [K16675; EC 2.3.1.225]
  LPP (114207174): lipoma-prefererred partner [K16676]
  CRB2 (114212700): protein crumbs [K16681]
  CRB1 (114222039): protein crumbs [K16681]
  LIMD1 (114196397): LIM domain-containing protein 1 [K16682]
  AJUBA (114217965): LIM domain-containing protein ajuba isoform X1 [K16682]
  WTIP (114224344): Wilms tumor protein 1-interacting protein [K16682]
  NF2 (114225159): merlin [K16684]
  WWC1 (114208665): protein KIBRA [K16685]
  SAV1 (114207503): scaffold protein salvador [K16686]
  YAP1 (114211396): transcriptional coactivator YAP1 [K16687]
  DLG5 (114214228): discs large protein 5 [K24050]
